L-tryptophan biosynthesis in Devosia elaeis

Class: Amino-acid biosynthesis. Proteins placed by automatic annotation (unreviewed entries).

Sub-pathway: L-tryptophan from chorismate
Step 1 of 5: anthranilate synthase (EC 4.1.3.27). Genes: trpE (A3840_14495, A0A178HUP4)
  chorismate + L-glutamine = anthranilate + pyruvate + L-glutamate + H(+) [RHEA:21732]
Step 2 of 5: anthranilate phosphoribosyltransferase (EC 2.4.2.18). Genes: trpD (A3840_14505, A0A178HTD1)
  N-(5-phospho-beta-D-ribosyl)anthranilate + diphosphate = 5-phospho-alpha-D-ribose 1-diphosphate + anthranilate [RHEA:11768]
Step 3 of 5: phosphoribosylanthranilate isomerase (EC 5.3.1.24). Genes: trpF (A3840_01435, A0A178I6B6)
  N-(5-phospho-beta-D-ribosyl)anthranilate = 1-(2-carboxyphenylamino)-1-deoxy-D-ribulose 5-phosphate [RHEA:21540]
Step 4 of 5: indole-3-glycerol-phosphate synthase (EC 4.1.1.48). Genes: trpC (A3840_14510, A0A178HSA7)
  1-(2-carboxyphenylamino)-1-deoxy-D-ribulose 5-phosphate + H(+) = (1S,2R)-1-C-(indol-3-yl)glycerol 3-phosphate + CO2 + H2O [RHEA:23476]
Step 5 of 5: tryptophan synthase (EC 4.2.1.20). Genes: trpA (A3840_01425, A0A178I6A0), trpB (A3840_01430, A0A178I6M7)
  (1S,2R)-1-C-(indol-3-yl)glycerol 3-phosphate + L-serine = D-glyceraldehyde 3-phosphate + L-tryptophan + H2O [RHEA:10532]
